DUMP biosynthesis in Legionella feeleii

Class: Pyrimidine metabolism. Proteins placed by automatic annotation (unreviewed entries).

Sub-pathway: dUMP from dCTP (dUTP route)
Step 1 of 2: dCTP deaminase (EC 3.5.4.13). Genes: dcd (Lfee_1733, A0A0W0TNL1)
  dCTP + H2O + H(+) = dUTP + NH4(+) [RHEA:22680]
Step 2 of 2: dUTP diphosphatase (EC 3.6.1.23). Genes: dut (Lfee_1312, A0A0W0TVM7)
  dUTP + H2O = dUMP + diphosphate + H(+) [RHEA:10248]
